Organism: Thermosipho japonicus. Proteins placed by automatic annotation (unreviewed entries).

Sub-pathway: CTP from cytidine
Step 1 of 3: uridine/cytidine kinase (EC 2.7.1.48). Genes: HNP65_000366 (A0A841GLC8)
  cytidine + ATP = CMP + ADP + H(+) [RHEA:24674]
  uridine + ATP = UMP + ADP + H(+) [RHEA:16825]

Pathway: CTP biosynthesis via salvage pathway (pyrimidine metabolism) in Thermosipho japonicus.
